One subsystem of Psychrobacter_glaciei_A27_bc71_testmultiplegenomes (TheMEMOLab/SalmonMicrobialGenomeAtlas_SMGA), a genome-scale metabolic model of Psychrobacter glaciei: 58 reactions and 49 genes.
The model file names no subsystems; reactions are grouped by the subsystem or pathway that their identifiers have in BiGG, VMH, KEGG or MetaCyc, so a group may be only a fragment of its pathway.

1. ATP diphosphohydrolase diphosphate forming, EC 3.6.1.8
   ATP + H2O => 2 H+ + Diphosphate + AMP  (cytosol)
   Genes: Psychrobacter_glaciei_A27_bc71__testmultiplegenomes.RAST.CDS.328

2. ATP diphosphate lyase cyclizing 3 5 cyclic AMP forming, EC 4.6.1.1
   ATP => H+ + Diphosphate + CAMP  (cytosol)
   Genes: Psychrobacter_glaciei_A27_bc71__testmultiplegenomes.RAST.CDS.2449

3. adenosine 3 5 phosphate 5 nucleotidohydrolase, EC 3.1.4.17, 3.1.4.53
   H2O + CAMP <=> H+ + AMP  (cytosol)
   Genes: Psychrobacter_glaciei_A27_bc71__testmultiplegenomes.RAST.CDS.3000 or Psychrobacter_glaciei_A27_bc71__testmultiplegenomes.RAST.CDS.2999

4. P1 P4 bis5 adenosyl tetraphosphate nucleotidebisphosphohydrolase, EC 3.6.1.41
   H2O + P1,P4-Bis(5'-adenosyl) tetraphosphate => 2 ADP  (cytosol)
   Genes: Psychrobacter_glaciei_A27_bc71__testmultiplegenomes.RAST.CDS.1914 or Psychrobacter_glaciei_A27_bc71__testmultiplegenomes.RAST.CDS.1913

5. ATP AMP phosphotransferase, EC 2.7.4.3
   ATP + H+ + AMP <=> 2 ADP  (cytosol)
   Genes: Psychrobacter_glaciei_A27_bc71__testmultiplegenomes.RAST.CDS.1099

6. Urea amidohydrolase, EC 3.5.1.5
   H2O + 2 H+ + Urea => CO2 + 2 Ammonium  (cytosol)
   Genes: (Psychrobacter_glaciei_A27_bc71__testmultiplegenomes.RAST.CDS.1685 and Psychrobacter_glaciei_A27_bc71__testmultiplegenomes.RAST.CDS.1690 and Psychrobacter_glaciei_A27_bc71__testmultiplegenomes.RAST.CDS.1686 and Psychrobacter_glaciei_A27_bc71__testmultiplegenomes.RAST.CDS.1687) or (Psychrobacter_glaciei_A27_bc71__testmultiplegenomes.RAST.CDS.1689 and Psychrobacter_glaciei_A27_bc71__testmultiplegenomes.RAST.CDS.1688)

7. ATP carbamate phosphotransferase, EC 2.7.2.2
   ATP + CO2 + Ammonium <=> 2 H+ + ADP + Carbamoyl phosphate  (cytosol)
   Genes: Psychrobacter_glaciei_A27_bc71__testmultiplegenomes.RAST.CDS.1707

8. Adenosine 5 monophosphate phosphohydrolase, EC 3.1.3.5
   H2O + AMP => Phosphate + Adenosine  (cytosol)
   Genes: Psychrobacter_glaciei_A27_bc71__testmultiplegenomes.RAST.CDS.1044 or Psychrobacter_glaciei_A27_bc71__testmultiplegenomes.RAST.CDS.2901

9. Adenosine aminohydrolase, EC 3.5.4.4
   H2O + H+ + Adenosine => Ammonium + Inosine  (cytosol)
   Genes: Psychrobacter_glaciei_A27_bc71__testmultiplegenomes.RAST.CDS.776

10. ATP inosine 5 phosphotransferase, EC 2.7.1.73
   ATP + Inosine => H+ + ADP + IMP  (cytosol)
   Genes: unknown gene

11. Inosine 5 monophosphate phosphohydrolase, EC 3.1.3.5, 3.1.3.99
   H2O + IMP => Phosphate + Inosine  (cytosol)
   Genes: Psychrobacter_glaciei_A27_bc71__testmultiplegenomes.RAST.CDS.1044 or Psychrobacter_glaciei_A27_bc71__testmultiplegenomes.RAST.CDS.2901 or Psychrobacter_glaciei_A27_bc71__testmultiplegenomes.RAST.CDS.393

12. IMP 1 2 hydrolase decyclizing, EC 2.1.2.3, 3.5.4.10
   H2O + IMP <=> 5-Formamido-1-(5-phospho-D-ribosyl)imidazole-4-carboxamide  (cytosol)
   Genes: Psychrobacter_glaciei_A27_bc71__testmultiplegenomes.RAST.CDS.1176

13. 10 Formyltetrahydrofolate 5 phosphoribosyl 5 amino 4 imidazolecarboxamide formyltransferase, EC 2.1.2.3
   10-Formyltetrahydrofolate + 5-Amino-1-(5-Phospho-D-ribosyl)imidazole-4-carboxamide <=> 5,6,7,8-Tetrahydrofolate + 5-Formamido-1-(5-phospho-D-ribosyl)imidazole-4-carboxamide  (cytosol)
   Genes: Psychrobacter_glaciei_A27_bc71__testmultiplegenomes.RAST.CDS.1176

14. 10 Formyltetrahydrofolate 5 phosphoribosylglycinamide formyltransferase, EC 2.1.2.2
   10-Formyltetrahydrofolate + N1-(5-Phospho-D-ribosyl)glycinamide <=> H+ + 5,6,7,8-Tetrahydrofolate + N2-Formyl-N1-(5-phospho-D-ribosyl)glycinamide  (cytosol)
   Genes: Psychrobacter_glaciei_A27_bc71__testmultiplegenomes.RAST.CDS.2444

15. 5 Phosphoribosylformylglycinamide L glutamine amido ligase ADP forming, EC 6.3.5.3
   ATP + H2O + L-Glutamine + N2-Formyl-N1-(5-phospho-D-ribosyl)glycinamide => H+ + ADP + Phosphate + L-Glutamate + 2-(Formamido)-N1-(5-phospho-D-ribosyl)acetamidine  (cytosol)
   Genes: Psychrobacter_glaciei_A27_bc71__testmultiplegenomes.RAST.CDS.451 and Psychrobacter_glaciei_A27_bc71__testmultiplegenomes.RAST.CDS.451

16. 2 Formamido N1 5 phosphoribosylacetamidine cyclo ligase ADP forming, EC 6.3.3.1
   ATP + 2-(Formamido)-N1-(5-phospho-D-ribosyl)acetamidine => H+ + ADP + Phosphate + 5-amino-1-(5-phospho-D-ribosyl)imidazole  (cytosol)
   Genes: Psychrobacter_glaciei_A27_bc71__testmultiplegenomes.RAST.CDS.2443

17. 5 amino 1 5 phospho D ribosylimidazole carbon dioxide ligase ADP forming, EC 6.3.4.18
   ATP + Bicarbonate + 5-amino-1-(5-phospho-D-ribosyl)imidazole => H+ + ADP + Phosphate + 5-phosphoribosyl-5-carboxyaminoimidazole  (cytosol)
   Genes: Psychrobacter_glaciei_A27_bc71__testmultiplegenomes.RAST.CDS.567

18. 5 carboxyamino 1 5 phospho D ribosylimidazole carboxymutase, EC 5.4.99.18
   5-phosphoribosyl-5-carboxyaminoimidazole <=> 5-amino-1-(5-phospho-D-ribosyl)imidazole-4-carboxylate  (cytosol)
   Genes: Psychrobacter_glaciei_A27_bc71__testmultiplegenomes.RAST.CDS.568

19. 1 5 Phosphoribosyl 5 amino 4 carboxyimidazole L aspartate ligase ADP forming, EC 6.3.2.6
   ATP + L-Aspartate + 5-amino-1-(5-phospho-D-ribosyl)imidazole-4-carboxylate => H+ + ADP + Phosphate + (S)-2-[5-Amino-1-(5-phospho-D-ribosyl)imidazole-4-carboxamido]succinate  (cytosol)
   Genes: Psychrobacter_glaciei_A27_bc71__testmultiplegenomes.RAST.CDS.376

20. 1 5 Phosphoribosyl 5 amino 4 N succinocarboxamide imidazole AMP lyase, EC 4.3.2.2
   (S)-2-[5-Amino-1-(5-phospho-D-ribosyl)imidazole-4-carboxamido]succinate <=> H+ + Fumarate + 5-Amino-1-(5-Phospho-D-ribosyl)imidazole-4-carboxamide  (cytosol)
   Genes: Psychrobacter_glaciei_A27_bc71__testmultiplegenomes.RAST.CDS.1489

21. 1 5 Phosphoribosyl 5 amino 4 imidazolecarboxamide pyrophosphate phosphoribosyltransferase, EC 2.4.2.7
   H+ + Diphosphate + 5-Amino-1-(5-Phospho-D-ribosyl)imidazole-4-carboxamide <=> 5-Phospho-alpha-D-ribose 1-diphosphate + 5a4icamide  (cytosol)
   Genes: Psychrobacter_glaciei_A27_bc71__testmultiplegenomes.RAST.CDS.1562

22. AMP diphosphate phospho D ribosyltransferase, EC 2.4.2.7, 2.4.2.8
   5-Phospho-alpha-D-ribose 1-diphosphate + Adenine => H+ + Diphosphate + AMP  (cytosol)
   Genes: Psychrobacter_glaciei_A27_bc71__testmultiplegenomes.RAST.CDS.1562

23. 5 phosphoribosylamine diphosphate phospho alpha D ribosyltransferase glutamate amidating, EC 2.4.2.14
   H2O + L-Glutamine + 5-Phospho-alpha-D-ribose 1-diphosphate => H+ + Diphosphate + L-Glutamate + 5-Phospho-beta-D-ribosylamine  (cytosol)
   Genes: Psychrobacter_glaciei_A27_bc71__testmultiplegenomes.RAST.CDS.1958 or Psychrobacter_glaciei_A27_bc71__testmultiplegenomes.RAST.CDS.1957 or Psychrobacter_glaciei_A27_bc71__testmultiplegenomes.RAST.CDS.1956

24. 5 Phospho D ribosylamine glycine ligase ADP forming, EC 6.3.4.13
   ATP + Glycine + 5-Phospho-beta-D-ribosylamine => H+ + ADP + Phosphate + N1-(5-Phospho-D-ribosyl)glycinamide  (cytosol)
   Genes: Psychrobacter_glaciei_A27_bc71__testmultiplegenomes.RAST.CDS.1842 or Psychrobacter_glaciei_A27_bc71__testmultiplegenomes.RAST.CDS.1841

25. IMP diphosphate phospho D ribosyltransferase, EC 2.4.2.8
   5-Phospho-alpha-D-ribose 1-diphosphate + Hypoxanthine => H+ + Diphosphate + IMP  (cytosol)
   Genes: Psychrobacter_glaciei_A27_bc71__testmultiplegenomes.RAST.CDS.1739

26. IMP NAD plus oxidoreductase, EC 1.1.1.205
   H2O + Nicotinamide adenine dinucleotide + IMP <=> H+ + Nicotinamide adenine dinucleotide - reduced + Xanthosine 5'-phosphate  (cytosol)
   Genes: Psychrobacter_glaciei_A27_bc71__testmultiplegenomes.RAST.CDS.1420

27. Xanthosine 5 phosphate L glutamine amido ligase AMP forming, EC 6.3.5.2
   ATP + H2O + L-Glutamine + Xanthosine 5'-phosphate => 3 H+ + Diphosphate + AMP + L-Glutamate + GMP  (cytosol)
   Genes: Psychrobacter_glaciei_A27_bc71__testmultiplegenomes.RAST.CDS.179 or Psychrobacter_glaciei_A27_bc71__testmultiplegenomes.RAST.CDS.179

28. ATP GMP phosphotransferase, EC 2.7.4.8
   ATP + H+ + GMP <=> ADP + GDP  (cytosol)
   Genes: Psychrobacter_glaciei_A27_bc71__testmultiplegenomes.RAST.CDS.2624

29. Guanosine 5 monophosphate phosphohydrolase, EC 3.1.3.5
   H2O + GMP => Phosphate + Guanosine  (cytosol)
   Genes: Psychrobacter_glaciei_A27_bc71__testmultiplegenomes.RAST.CDS.1044 or Psychrobacter_glaciei_A27_bc71__testmultiplegenomes.RAST.CDS.2901 or Psychrobacter_glaciei_A27_bc71__testmultiplegenomes.RAST.CDS.393

30. Xanthosine 5 phosphate phosphohydrolase, EC 3.1.3.5
   H2O + Xanthosine 5'-phosphate => Phosphate + Xanthosine  (cytosol)
   Genes: Psychrobacter_glaciei_A27_bc71__testmultiplegenomes.RAST.CDS.1044 or Psychrobacter_glaciei_A27_bc71__testmultiplegenomes.RAST.CDS.2901 or Psychrobacter_glaciei_A27_bc71__testmultiplegenomes.RAST.CDS.393

31. IMP L aspartate ligase GDP forming, EC 6.3.4.4
   GTP + L-Aspartate + IMP => 2 H+ + Phosphate + GDP + N6-(1,2-Dicarboxyethyl)-AMP  (cytosol)
   Genes: Psychrobacter_glaciei_A27_bc71__testmultiplegenomes.RAST.CDS.1029

32. N6 1 2 dicarboxyethylAMP AMP lyase fumarate forming, EC 4.3.2.2
   N6-(1,2-Dicarboxyethyl)-AMP <=> AMP + Fumarate  (cytosol)
   Genes: Psychrobacter_glaciei_A27_bc71__testmultiplegenomes.RAST.CDS.1489 or Psychrobacter_glaciei_A27_bc71__testmultiplegenomes.RAST.CDS.1489

33. GMP diphosphate 5 phospho alpha D ribosyltransferase, EC 2.4.2.22, 2.4.2.7, 2.4.2.8
   5-Phospho-alpha-D-ribose 1-diphosphate + Guanine => H+ + Diphosphate + GMP  (cytosol)
   Genes: Psychrobacter_glaciei_A27_bc71__testmultiplegenomes.RAST.CDS.1739

34. ATP GDP phosphotransferase, EC 2.7.4.6
   ATP + GDP <=> ADP + GTP  (cytosol)
   Genes: Psychrobacter_glaciei_A27_bc71__testmultiplegenomes.RAST.CDS.1030

35. GTP phosphohydrolase, EC 3.6.1.15, 3.6.1.5, 3.6.5.1
   H2O + GTP => H+ + Phosphate + GDP  (cytosol)
   Genes: Psychrobacter_glaciei_A27_bc71__testmultiplegenomes.RAST.CDS.1103

36. guanosine 3 5 bisdiphosphate 3 diphosphohydrolase, EC 3.1.7.2
   H2O + Guanosine 3',5'-bis(diphosphate) => Diphosphate + GDP  (cytosol)
   Genes: Psychrobacter_glaciei_A27_bc71__testmultiplegenomes.RAST.CDS.2626

37. GTP diphosphohydrolase diphosphate forming, EC 3.6.1.19, 3.6.1.8
   H2O + GTP => 2 H+ + Diphosphate + GMP  (cytosol)
   Genes: Psychrobacter_glaciei_A27_bc71__testmultiplegenomes.RAST.CDS.328

38. ATP GTP 3 diphosphotransferase, EC 2.7.6.5
   ATP + GTP => 2 H+ + AMP + Guanosine 3'-diphosphate 5'-triphosphate  (cytosol)
   Genes: Psychrobacter_glaciei_A27_bc71__testmultiplegenomes.RAST.CDS.665 or Psychrobacter_glaciei_A27_bc71__testmultiplegenomes.RAST.CDS.2626

39. ATP sulfate adenylyltransferase, EC 2.7.7.4
   ATP + Sulfate <=> Diphosphate + Adenosine 5'-phosphosulfate  (cytosol)
   Genes: Psychrobacter_glaciei_A27_bc71__testmultiplegenomes.RAST.CDS.1832 or Psychrobacter_glaciei_A27_bc71__testmultiplegenomes.RAST.CDS.1833

40. ATP IDP phosphotransferase, EC 2.7.4.6
   ATP + IDP <=> ADP + ITP  (cytosol)
   Genes: Psychrobacter_glaciei_A27_bc71__testmultiplegenomes.RAST.CDS.1030

41. Inosine 5 triphosphate pyrophosphohydrolase, EC 3.6.1.-, 3.6.1.19, 3.6.1.8
   H2O + ITP => 2 H+ + Diphosphate + IMP  (cytosol)
   Genes: Psychrobacter_glaciei_A27_bc71__testmultiplegenomes.RAST.CDS.2869

42. ADP ribose ribophosphohydrolase, EC 3.6.1.-, 3.6.1.13, 3.6.1.21
   H2O + ADPribose => 2 H+ + AMP + Alpha-D-Ribose 5-phosphate  (cytosol)
   Genes: Psychrobacter_glaciei_A27_bc71__testmultiplegenomes.RAST.CDS.2839

43. ATP dAMP phosphotransferase, EC 2.7.4.11, 2.7.4.3
   ATP + H+ + DAMP <=> ADP + DADP  (cytosol)
   Genes: Psychrobacter_glaciei_A27_bc71__testmultiplegenomes.RAST.CDS.1099

44. ATP dADP phosphotransferase, EC 2.7.4.6
   ATP + DADP <=> ADP + DATP  (cytosol)
   Genes: Psychrobacter_glaciei_A27_bc71__testmultiplegenomes.RAST.CDS.1030

45. hypoxanthine NAD plus oxidoreductase, EC 1.17.1.4
   H2O + Nicotinamide adenine dinucleotide + Hypoxanthine <=> H+ + Nicotinamide adenine dinucleotide - reduced + Xanthine  (cytosol)
   Genes: Psychrobacter_glaciei_A27_bc71__testmultiplegenomes.RAST.CDS.2536

46. xanthine NAD plus oxidoreductase, EC 1.1.1.204, 1.17.1.4
   H2O + Nicotinamide adenine dinucleotide + Xanthine => H+ + Nicotinamide adenine dinucleotide - reduced + Urate  (cytosol)
   Genes: Psychrobacter_glaciei_A27_bc71__testmultiplegenomes.RAST.CDS.2536

47. 2 Deoxyadenosine 5 monophosphate phosphohydrolase, EC 3.1.3.5
   H2O + DAMP => Phosphate + Deoxyadenosine  (cytosol)
   Genes: Psychrobacter_glaciei_A27_bc71__testmultiplegenomes.RAST.CDS.2901 or Psychrobacter_glaciei_A27_bc71__testmultiplegenomes.RAST.CDS.1044 or Psychrobacter_glaciei_A27_bc71__testmultiplegenomes.RAST.CDS.393

48. Deoxyadenosine aminohydrolase, EC 3.5.4.4
   H2O + H+ + Deoxyadenosine => Ammonium + Deoxyinosine  (cytosol)
   Genes: Psychrobacter_glaciei_A27_bc71__testmultiplegenomes.RAST.CDS.776

49. XTP pyrophosphohydrolase, EC 3.6.1.-, 3.6.1.19, 3.6.1.66
   H2O + XTP => 2 H+ + Diphosphate + Xanthosine 5'-phosphate  (cytosol)
   Genes: Psychrobacter_glaciei_A27_bc71__testmultiplegenomes.RAST.CDS.2869

50. ATP dIDP phosphotransferase, EC 2.7.4.6
   ATP + DIDP; 2'-deoxyinosine-5'-diphosphate(3-) <=> ADP + DITP(4-)  (cytosol)
   Genes: Psychrobacter_glaciei_A27_bc71__testmultiplegenomes.RAST.CDS.1030

51. 2 Deoxyinosine 5 triphosphate pyrophosphohydrolase, EC 3.6.1.-, 3.6.1.19
   H2O + DITP(4-) => 2 H+ + Diphosphate + DIMP C10H12N4O7P  (cytosol)
   Genes: Psychrobacter_glaciei_A27_bc71__testmultiplegenomes.RAST.CDS.2869

52. R06605
   5hxudidzcba => CO2 + alltn_R  (cytosol)
   Genes: unknown gene

53. 2 Deoxyadenosine 5 diphosphate oxidized thioredoxin 2 oxidoreductase, EC 1.17.4.1
   ADP + Reduced thioredoxin => H2O + DADP + Oxidized thioredoxin  (cytosol)
   Genes: Psychrobacter_glaciei_A27_bc71__testmultiplegenomes.RAST.CDS.2080 or Psychrobacter_glaciei_A27_bc71__testmultiplegenomes.RAST.CDS.2076

54. 2 Deoxyguanosine 5 diphosphate oxidized thioredoxin 2 oxidoreductase, EC 1.17.4.1
   GDP + Reduced thioredoxin => H2O + DGDP + Oxidized thioredoxin  (cytosol)
   Genes: Psychrobacter_glaciei_A27_bc71__testmultiplegenomes.RAST.CDS.2943 or Psychrobacter_glaciei_A27_bc71__testmultiplegenomes.RAST.CDS.2080 or Psychrobacter_glaciei_A27_bc71__testmultiplegenomes.RAST.CDS.2076

55. ATP dGDP phosphotransferase, EC 2.7.4.6
   ATP + DGDP <=> ADP + DGTP  (cytosol)
   Genes: Psychrobacter_glaciei_A27_bc71__testmultiplegenomes.RAST.CDS.1030

56. 2 Deoxyguanosine 5 triphosphate diphosphohydrolase, EC 3.6.1.-, 3.6.1.19
   H2O + DGTP => 2 H+ + Diphosphate + DGMP  (cytosol)
   Genes: Psychrobacter_glaciei_A27_bc71__testmultiplegenomes.RAST.CDS.328

57. 2 Deoxyguanosine 5 monophosphate phosphohydrolase, EC 3.1.3.5
   H2O + DGMP => Phosphate + Deoxyguanosine  (cytosol)
   Genes: Psychrobacter_glaciei_A27_bc71__testmultiplegenomes.RAST.CDS.393 or Psychrobacter_glaciei_A27_bc71__testmultiplegenomes.RAST.CDS.1044 or Psychrobacter_glaciei_A27_bc71__testmultiplegenomes.RAST.CDS.2901

58. ATP dGMP phosphotransferase, EC 2.7.4.12, 2.7.4.8
   ATP + H+ + DGMP <=> ADP + DGDP  (cytosol)
   Genes: Psychrobacter_glaciei_A27_bc71__testmultiplegenomes.RAST.CDS.2624

Genes: Psychrobacter_glaciei_A27_bc71__testmultiplegenomes.RAST.CDS.328, Psychrobacter_glaciei_A27_bc71__testmultiplegenomes.RAST.CDS.2449, Psychrobacter_glaciei_A27_bc71__testmultiplegenomes.RAST.CDS.1914, Psychrobacter_glaciei_A27_bc71__testmultiplegenomes.RAST.CDS.1913, Psychrobacter_glaciei_A27_bc71__testmultiplegenomes.RAST.CDS.1099, Psychrobacter_glaciei_A27_bc71__testmultiplegenomes.RAST.CDS.1685, Psychrobacter_glaciei_A27_bc71__testmultiplegenomes.RAST.CDS.1690, Psychrobacter_glaciei_A27_bc71__testmultiplegenomes.RAST.CDS.1686, Psychrobacter_glaciei_A27_bc71__testmultiplegenomes.RAST.CDS.1687, Psychrobacter_glaciei_A27_bc71__testmultiplegenomes.RAST.CDS.1689, Psychrobacter_glaciei_A27_bc71__testmultiplegenomes.RAST.CDS.1688, Psychrobacter_glaciei_A27_bc71__testmultiplegenomes.RAST.CDS.1707, Psychrobacter_glaciei_A27_bc71__testmultiplegenomes.RAST.CDS.1044, Psychrobacter_glaciei_A27_bc71__testmultiplegenomes.RAST.CDS.2901, Psychrobacter_glaciei_A27_bc71__testmultiplegenomes.RAST.CDS.1562, Psychrobacter_glaciei_A27_bc71__testmultiplegenomes.RAST.CDS.3000, Psychrobacter_glaciei_A27_bc71__testmultiplegenomes.RAST.CDS.2999, Psychrobacter_glaciei_A27_bc71__testmultiplegenomes.RAST.CDS.1030, Psychrobacter_glaciei_A27_bc71__testmultiplegenomes.RAST.CDS.2624, Psychrobacter_glaciei_A27_bc71__testmultiplegenomes.RAST.CDS.1103, Psychrobacter_glaciei_A27_bc71__testmultiplegenomes.RAST.CDS.2626, Psychrobacter_glaciei_A27_bc71__testmultiplegenomes.RAST.CDS.665, Psychrobacter_glaciei_A27_bc71__testmultiplegenomes.RAST.CDS.1832, Psychrobacter_glaciei_A27_bc71__testmultiplegenomes.RAST.CDS.1833, Psychrobacter_glaciei_A27_bc71__testmultiplegenomes.RAST.CDS.2869, Psychrobacter_glaciei_A27_bc71__testmultiplegenomes.RAST.CDS.2839, Psychrobacter_glaciei_A27_bc71__testmultiplegenomes.RAST.CDS.1958, Psychrobacter_glaciei_A27_bc71__testmultiplegenomes.RAST.CDS.1957, Psychrobacter_glaciei_A27_bc71__testmultiplegenomes.RAST.CDS.1956, Psychrobacter_glaciei_A27_bc71__testmultiplegenomes.RAST.CDS.1489, Psychrobacter_glaciei_A27_bc71__testmultiplegenomes.RAST.CDS.393, Psychrobacter_glaciei_A27_bc71__testmultiplegenomes.RAST.CDS.1176, Psychrobacter_glaciei_A27_bc71__testmultiplegenomes.RAST.CDS.1420, Psychrobacter_glaciei_A27_bc71__testmultiplegenomes.RAST.CDS.1739, Psychrobacter_glaciei_A27_bc71__testmultiplegenomes.RAST.CDS.1029, Psychrobacter_glaciei_A27_bc71__testmultiplegenomes.RAST.CDS.179, Psychrobacter_glaciei_A27_bc71__testmultiplegenomes.RAST.CDS.776, Psychrobacter_glaciei_A27_bc71__testmultiplegenomes.RAST.CDS.2536, Psychrobacter_glaciei_A27_bc71__testmultiplegenomes.RAST.CDS.1842, Psychrobacter_glaciei_A27_bc71__testmultiplegenomes.RAST.CDS.1841, Psychrobacter_glaciei_A27_bc71__testmultiplegenomes.RAST.CDS.2443, Psychrobacter_glaciei_A27_bc71__testmultiplegenomes.RAST.CDS.2444, Psychrobacter_glaciei_A27_bc71__testmultiplegenomes.RAST.CDS.451, Psychrobacter_glaciei_A27_bc71__testmultiplegenomes.RAST.CDS.376, Psychrobacter_glaciei_A27_bc71__testmultiplegenomes.RAST.CDS.567, Psychrobacter_glaciei_A27_bc71__testmultiplegenomes.RAST.CDS.568, Psychrobacter_glaciei_A27_bc71__testmultiplegenomes.RAST.CDS.2080, Psychrobacter_glaciei_A27_bc71__testmultiplegenomes.RAST.CDS.2076, Psychrobacter_glaciei_A27_bc71__testmultiplegenomes.RAST.CDS.2943

Subsystem: Purine metabolism